EMBL GEMs Paenibacillus herberti R33: Alternate Carbon Metabolism
Organism: Paenibacillus herberti R33
75 reactions and 79 genes.
The model file names no subsystems; reactions are grouped by the subsystem or pathway that their identifiers have in BiGG, VMH, KEGG or MetaCyc, so a group may be only a fragment of its pathway.

1. S-Propane-1,2-diol facilitated transport (12PPDt)
   (S)-Propane-1,2-diol [extracellular space] <-> (S)-Propane-1,2-diol [cytosol]

2. 2hh24dd hydratase (2HH24DDH1)
   H2O + 2-Hydroxyhepta-2-4-dienedioate -> 2,4-Dihydroxyhept-2-enedioate  (cytosol)

3. 2,4-dihydroxyhept-2-ene-1,7-dioic acid aldolase (DHEDAA), EC 4.1.2.52
   2,4-Dihydroxyhept-2-enedioate -> Pyruvate + Succinic semialdehyde  (cytosol)
   Genes: WP_089522682.1

4. 3-hydroxycinnamate hydroxylase (3HCINNMH), EC 1.14.13.127
   3-hydroxycinnamic acid + H+ + Nicotinamide adenine dinucleotide - reduced + O2 -> 2,3-dihydroxicinnamic acid + H2O + Nicotinamide adenine dinucleotide  (cytosol)

5. 2,3-dihydroxycinnamate 1,2-dioxygenase (DHCINDO), EC 1.13.11.16
   2,3-dihydroxicinnamic acid + O2 -> H+ + 2-hydroxy-6-ketononatrienedioate  (cytosol)

6. 2-hydroxy-6-ketononotrienedioate hydrolase (HKNTDH), EC 3.7.1.14
   H2O + 2-hydroxy-6-ketononatrienedioate -> Fumarate + H+ + 2-Oxopent-4-enoate  (cytosol)
   Genes: WP_089522756.1 or WP_089526179.1

7. 5-dehydro-D-gluconate reductase (5DGLCNR), EC 1.1.1.69
   5-Dehydro-D-gluconate + H+ + Nicotinamide adenine dinucleotide phosphate - reduced <-> D-Gluconate + Nicotinamide adenine dinucleotide phosphate  (cytosol)
   Genes: WP_089522613.1

8. Gluconokinase (GNK), EC 2.7.1.12
   ATP + D-Gluconate -> 6-Phospho-D-gluconate + ADP + H+  (cytosol)
   Genes: WP_089523014.1

9. Arbutin 6-phosphate glucohydrolase (AB6PGH), EC 3.2.1.86
   Arbutin 6-phosphate + H2O -> D-Glucose 6-phosphate + Hydroquinone  (cytosol)
   Genes: WP_089523958.1

10. Phosphoglucomutase (PGMT), EC 5.4.2.5
   D-Glucose 1-phosphate <-> D-Glucose 6-phosphate  (cytosol)
   Genes: WP_089523470.1 or WP_089525992.1

11. N-acetylmuramate 6-phosphate hydrolase (ACM6PH), EC 4.2.1.126
   N-acetylmuramate 6-phosphate + H2O -> N-Acetyl-D-glucosamine 6-phosphate + D-Lactate  (cytosol)
   Genes: WP_089525491.1

12. N-acetylglucosamine-6-phosphate deacetylase (AGDC), EC 3.5.1.25
   N-Acetyl-D-glucosamine 6-phosphate + H2O -> Acetate + D-Glucosamine 6-phosphate  (cytosol)
   Genes: WP_089522228.1

13. Glucosamine-6-phosphate deaminase (G6PDA), EC 3.5.99.6
   D-Glucosamine 6-phosphate + H2O -> D-Fructose 6-phosphate + Ammonium  (cytosol)
   Genes: WP_089522230.1 or WP_089523881.1

14. Mannitol-1-phosphate 5-dehydrogenase (M1PD), EC 1.1.1.17
   D-Mannitol 1-phosphate + Nicotinamide adenine dinucleotide <-> D-Fructose 6-phosphate + H+ + Nicotinamide adenine dinucleotide - reduced  (cytosol)
   Genes: WP_089524132.1

15. Mannose-6-phosphate isomerase (MAN6PI), EC 5.3.1.8
   D-Mannose 6-phosphate <-> D-Fructose 6-phosphate  (cytosol)
   Genes: WP_089524326.1 or WP_089525043.1

16. Sorbitol-6-phosphate dehydrogenase (SBTPD), EC 1.1.1.140
   Nicotinamide adenine dinucleotide + D-Sorbitol 6-phosphate <-> D-Fructose 6-phosphate + H+ + Nicotinamide adenine dinucleotide - reduced  (cytosol)
   Genes: WP_089526290.1

17. N-acetylmannosamine 6-phosphate epimerase (AMANAPEr), EC 5.1.3.9
   N-Acetyl-D-mannosamine 6-phosphate <-> N-Acetyl-D-glucosamine 6-phosphate  (cytosol)
   Genes: WP_089526129.1

18. Alcohol dehydrogenase (glycerol) (ALCD19), EC 1.1.1.72
   D-Glyceraldehyde + H+ + Nicotinamide adenine dinucleotide - reduced <-> Glycerol + Nicotinamide adenine dinucleotide  (cytosol)
   Genes: WP_089522978.1

19. Glycerol kinase (GLYK), EC 2.7.1.30
   ATP + Glycerol -> ADP + Glycerol 3-phosphate + H+  (cytosol)
   Genes: WP_089522820.1 or WP_089526336.1

20. Alcohol dehydrogenase (butanol) (ALCD4), EC 1.1.1, 1.1.1.-
   Nicotinamide adenine dinucleotide + Butanol <-> Butanal + H+ + Nicotinamide adenine dinucleotide - reduced  (cytosol)
   Genes: WP_089522978.1

21. Allantoate amidohydrolase (ALLTAMH), EC 3.5.3.9
   Allantoate + 2 H+ + 2 H2O -> CO2 + 2 Ammonium + (-)-Ureidoglycolate  (cytosol)
   Genes: WP_089523250.1

22. Altronate hydrolase (ALTRH), EC 4.2.1.7
   D-Altronate -> 2-Dehydro-3-deoxy-D-gluconate + H2O  (cytosol)
   Genes: WP_089526345.1

23. 2-dehydro-3-deoxygluconokinase (DDGLK), EC 2.7.1.45
   2-Dehydro-3-deoxy-D-gluconate + ATP -> 2-Dehydro-3-deoxy-D-gluconate 6-phosphate + ADP + H+  (cytosol)
   Genes: WP_089522224.1

24. N-acetyl-D-mannosamine kinase (AMANK), EC 2.7.1.60
   N-Acetyl-D-mannosamine + ATP -> N-Acetyl-D-mannosamine 6-phosphate + ADP + H+  (cytosol)
   Genes: WP_089525534.1

25. L-fucose isomerase (ARABDI), EC 5.3.1.3
   D Arabinose <-> D-Ribulose  (cytosol)
   Genes: WP_089523566.1

26. 6-phospho-beta-glucosidase (BGLA1)
   H2O + 6pgg c -> D-Glucose 6-phosphate + D-Glucose  (cytosol)
   Genes: WP_089523958.1

27. 3,5-cyclic-nucleotide phosphodiesterase (CDGUNPD)
   H2O + Cyclic diguanosine monophosphate -> H+ + 5-Phosphoguanylyl(3->5)guanosine  (cytosol)
   Genes: WP_089522094.1 or WP_089522102.1 or WP_089523426.1 or WP_089524704.1 or WP_089525144.1 or WP_089525230.1 or WP_089525779.1 or WP_089525887.1 or WP_089526772.1

28. Cytidine hydrolase (CYTDH), EC 3.2.2.8
   Cytidine + H2O -> Cytosine + D-Ribose  (cytosol)
   Genes: WP_089525840.1

29. Ribokinase (RBK), EC 2.7.1.15
   ATP + D-Ribose -> ADP + H+ + Alpha-D-Ribose 5-phosphate  (cytosol)
   Genes: WP_089526198.1

30. Phosphopentomutase (PPM), EC 5.4.2, 5.4.2.2, 5.4.2.7
   Alpha-D-Ribose 1-phosphate <-> Alpha-D-Ribose 5-phosphate  (cytosol)
   Genes: WP_089523257.1

31. Deoxyribokinase (DRBK), EC 2.7.1.15
   ATP + Deoxyribose -> 2-Deoxy-D-ribose 5-phosphate + ADP + H+  (cytosol)
   Genes: WP_089526198.1

32. Deoxyribose-phosphate aldolase (DRPA), EC 4.1.2.4
   2-Deoxy-D-ribose 5-phosphate -> Acetaldehyde + Glyceraldehyde 3-phosphate  (cytosol)
   Genes: WP_089523256.1

33. Tagatose-bisphosphate aldolase (TGBPA), EC 4.1.2.40
   D-Tagatose 1,6-biphosphate <-> Dihydroxyacetone phosphate + Glyceraldehyde 3-phosphate  (cytosol)

34. Alkaline phosphatase (ALKP), EC 3.1.3.2
   Dihydroxyacetone phosphate + H2O -> Dihydroxyacetone + Phosphate  (cytosol)
   Genes: WP_089525504.1

35. Rhamnulose-1-phosphate aldolase (RMPA), EC 4.1.2.19
   L-Rhamnulose 1-phosphate <-> Dihydroxyacetone phosphate + L-Lactaldehyde  (cytosol)

36. Lactaldehyde dehydrogenase (LCADi), EC 1.2.1.22
   H2O + L-Lactaldehyde + Nicotinamide adenine dinucleotide -> 2 H+ + L-Lactate + Nicotinamide adenine dinucleotide - reduced  (cytosol)

37. Phosphopentomutase 2 (deoxyribose) (PPM2), EC 5.4.2.7
   2-Deoxy-D-ribose 1-phosphate <-> 2-Deoxy-D-ribose 5-phosphate  (cytosol)
   Genes: WP_089523257.1

38. Beta-fructofuranosidase (FFSD), EC 3.2.1.26
   H2O + Sucrose 6-phosphate -> D-Fructose + D-Glucose 6-phosphate  (cytosol)

39. Hexokinase (D-fructose:ATP) (HEX7), EC 2.7.1.4
   ATP + D-Fructose -> ADP + D-Fructose 6-phosphate + H+  (cytosol)
   Genes: WP_089526238.1

40. Galactarate dehydratase (GALCTD), EC 4.2.1.42
   D-Galactarate -> 5-Dehydro-4-deoxy-D-glucarate + H2O  (cytosol)
   Genes: WP_089523378.1

41. 5-dehydro-4-deoxyglucarate aldolase (GLCRAL), EC 4.1.2.20
   5-Dehydro-4-deoxy-D-glucarate -> 2-Hydroxy-3-oxopropanoate + Pyruvate  (cytosol)
   Genes: WP_089522682.1

42. Hydroxypyruvate isomerase (HPYRI), EC 5.3.1.22
   Hydroxypyruvate <-> 2-Hydroxy-3-oxopropanoate  (cytosol)

43. L-galactonate oxidoreductase (GALCTLO), EC 1.1.1.
   L-Galactonate + Nicotinamide adenine dinucleotide -> H+ + Nicotinamide adenine dinucleotide - reduced + D-Tagaturonate  (cytosol)
   Genes: WP_089526347.1

44. Tagaturonate reductase (TAGURr), EC 1.1.1.58
   D-Altronate + Nicotinamide adenine dinucleotide <-> H+ + Nicotinamide adenine dinucleotide - reduced + D-Tagaturonate  (cytosol)
   Genes: WP_089526344.1

45. A-galactosidase (melibiose) (GALS3), EC 3.2.1.22
   H2O + Melibiose -> D-Galactose + D-Glucose  (cytosol)
   Genes: WP_089523883.1 or WP_089524019.1 or WP_089525624.1 or WP_089526030.1

46. Galactokinase (GALKr), EC 2.7.1.6
   ATP + D-Galactose <-> ADP + Alpha-D-Galactose 1-phosphate + H+  (cytosol)
   Genes: WP_089526884.1

47. Galactitol-1-phosphate dehydrogenase (GLTPD), EC 1.1.1.251, 1.1.1.
   Galactitol 1-phosphate + Nicotinamide adenine dinucleotide <-> H+ + Nicotinamide adenine dinucleotide - reduced + D-Tagatose 6-phosphate  (cytosol)

48. Phosphofructokinase (PFK_2), EC 2.7.1.56
   ATP + D-Tagatose 6-phosphate -> ADP + H+ + D-Tagatose 1,6-biphosphate  (cytosol)
   Genes: WP_089523879.1 or WP_089523988.1

49. 4-hydroxy-2-oxopentanoate aldolase (HOPNTAL), EC 4.1.3.39
   4-Hydroxy-2-oxopentanoate -> Acetaldehyde + Pyruvate  (cytosol)
   Genes: WP_089524300.1

50. Hydroxypyruvate reductase (NADH) (HPYRRx), EC 1.1.1.81
   H+ + Hydroxypyruvate + Nicotinamide adenine dinucleotide - reduced -> (R)-Glycerate + Nicotinamide adenine dinucleotide  (cytosol)
   Genes: WP_089523379.1 or WP_089523769.1

51. Ketoinositol reductase (INOSR)
   Myo-Inositol + Nicotinamide adenine dinucleotide phosphate <-> H+ + Nicotinamide adenine dinucleotide phosphate - reduced + 2-Inosose  (cytosol)
   Genes: WP_089524147.1 or WP_089524447.1

52. B-galactosidase (LACZ), EC 3.2.1.23
   H2O + Lactose -> D-Galactose + D-Glucose  (cytosol)
   Genes: WP_089523463.1 or WP_089523902.1 or WP_089524652.1 or WP_089526364.1

53. 2-methylcitrate dehydratase (MCITD), EC 4.2.1.79
   2-Methylcitrate -> Cis-2-Methylaconitate + H2O  (cytosol)

54. 2-methylisocitrate dehydratase (MICITDr), EC 4.2.1.99
   Cis-2-Methylaconitate + H2O <-> Methylisocitrate  (cytosol)
   Genes: WP_089526547.1

55. Maltodextrin glucosidase (maltoheptaose) (MLTG5), EC 3.2.1.20
   H2O + Maltoheptaose -> D-Glucose + Maltohexaose  (cytosol)
   Genes: WP_089525624.1 or WP_089526030.1

56. Maltodextrin glucosidase (maltohexaose) (MLTG4), EC 3.2.1.20
   H2O + Maltohexaose -> D-Glucose + Maltopentaose  (cytosol)
   Genes: WP_089525624.1 or WP_089526030.1

57. Maltodextrin glucosidase (maltopentaose) (MLTG3), EC 3.2.1.74
   H2O + Maltopentaose -> D-Glucose + Maltotetraose  (cytosol)
   Genes: WP_089525624.1 or WP_089526030.1

58. Maltodextrin glucosidase (maltotetraose) (MLTG2)
   H2O + Maltotetraose -> D-Glucose + Maltotriose  (cytosol)
   Genes: WP_089525624.1 or WP_089526030.1 or WP_089526375.1

59. Maltodextrin glucosidase (maltotriose) (MLTG1), EC 3.2.1.20
   H2O + Maltotriose -> D-Glucose + Maltose  (cytosol)
   Genes: WP_089525624.1 or WP_089526030.1 or WP_089526375.1

60. 2-Oxobutanoate formate lyase (OBTFL), EC 2.3.1.54
   2-Oxobutanoate + Coenzyme A -> Formate + Propanoyl-CoA  (cytosol)
   Genes: WP_089526282.1 and WP_089526283.1

61. Pyruvate synthase (POR3b)
   2-Oxobutanoate + Coenzyme A + Ferredoxin (oxidized form 4:2) <-> CO2 + H+ + Propanoyl-CoA + Ferredoxin (reduced form 4:2)  (cytosol)

62. 4-methyl-2-oxopentaoate dehydrogenase (ferredoxin) (VOR1b)
   4-Methyl-2-oxopentanoate + Coenzyme A + Ferredoxin (oxidized form 4:2) <-> CO2 + H+ + Isovaleryl-CoA + Ferredoxin (reduced form 4:2)  (cytosol)

63. Phosphate acetyltransferase (PTA2), EC 2.3.1.8
   Phosphate + Propanoyl-CoA -> Coenzyme A + Propanoyl phosphate  (cytosol)

64. Propionate kinase (PPAKr), EC 2.7.2.15
   ADP + Propanoyl phosphate <-> ATP + Propionate (n-C3:0)  (cytosol)
   Genes: WP_089523682.1

65. Phenylacetate-CoA ligase (PACCOAL), EC 6.2.1.30
   ATP + Coenzyme A + Phenylacetic acid -> AMP + Phenylacetyl-CoA + Diphosphate  (cytosol)
   Genes: WP_089526970.1

66. Phosphoglycolate phosphatase (PGLYCP), EC 3.1.3.18
   2-Phosphoglycolate + H2O -> Glycolate + Phosphate  (cytosol)
   Genes: WP_089522134.1 or WP_089522603.1 or WP_089523425.1 or WP_089525183.1 or WP_089525535.1 or WP_089525540.1

67. Glycolate oxidase (GLYCTO2)
   Glycolate + Ubiquinone-8 -> Glyoxylate + Ubiquinol-8  (cytosol)
   Genes: WP_089525274.1

68. Glycolate oxidase (GLYCTO3)
   Glycolate + Menaquinone 8 -> Glyoxylate + Menaquinol 8  (cytosol)
   Genes: WP_089525274.1

69. Glycolate oxidase (GLYCTO4)
   2-Demethylmenaquinone 8 + Glycolate -> 2-Demethylmenaquinol 8 + Glyoxylate  (cytosol)
   Genes: WP_089525274.1

70. Phosphomannomutase (PMANM), EC 5.4.2.8
   D-Mannose 1-phosphate <-> D-Mannose 6-phosphate  (cytosol)
   Genes: WP_089524972.1

71. L-rhamnose isomerase (RMI), EC 5.3.1.14
   L-Rhamnose <-> L-Rhamnulose  (cytosol)
   Genes: WP_089526291.1

72. Rhamnulokinase (RMK), EC 2.7.1.5
   ATP + L-Rhamnulose -> ADP + H+ + L-Rhamnulose 1-phosphate  (cytosol)
   Genes: WP_089526292.1

73. Taurine dioxygenase (TAUDO), EC 1.14.11.17
   2-Oxoglutarate + O2 + Taurine -> Aminoacetaldehyde + CO2 + H+ + Sulfite + Succinate  (cytosol)
   Genes: WP_089522962.1

74. UDPglucose 4-epimerase (UDPG4E), EC 5.1.3.2
   UDPglucose <-> UDPgalactose  (cytosol)
   Genes: WP_089524184.1 or WP_089526340.1 or WP_089526883.1

75. Uridine hydrolase (URIH), EC 3.2.2.3
   H2O + Uridine -> D-Ribose + Uracil  (cytosol)
   Genes: WP_089525840.1

Genes: WP_089522613.1, WP_089523958.1, WP_089525491.1, WP_089522228.1, WP_089522978.1, WP_089525504.1, WP_089523250.1, WP_089526345.1, WP_089526129.1, WP_089525534.1, WP_089523566.1, WP_089522094.1, WP_089522102.1, WP_089523426.1, WP_089524704.1, WP_089525144.1, WP_089525230.1, WP_089525779.1, WP_089525887.1, WP_089526772.1, WP_089525840.1, WP_089522224.1, WP_089522682.1, WP_089526198.1, WP_089523256.1, WP_089522230.1, WP_089523881.1, WP_089523378.1, WP_089526347.1, WP_089526884.1, WP_089523883.1, WP_089524019.1, WP_089525624.1, WP_089526030.1, WP_089525274.1, WP_089522820.1, WP_089526336.1, WP_089523014.1, WP_089526238.1, WP_089522756.1, WP_089526179.1, WP_089524300.1, WP_089523379.1, WP_089523769.1, WP_089524147.1, WP_089524447.1, WP_089523463.1, WP_089523902.1, WP_089524652.1, WP_089526364.1, WP_089524132.1, WP_089524326.1, WP_089525043.1, WP_089526547.1, WP_089526375.1, WP_089526282.1, WP_089526283.1, WP_089526970.1, WP_089523879.1, WP_089523988.1, WP_089522134.1, WP_089522603.1, WP_089523425.1, WP_089525183.1, WP_089525535.1, WP_089525540.1, WP_089523470.1, WP_089525992.1, WP_089524972.1, WP_089523682.1, WP_089523257.1, WP_089526291.1, WP_089526292.1, WP_089526290.1, WP_089526344.1, WP_089522962.1, WP_089524184.1, WP_089526340.1, WP_089526883.1